Iron-sulfur cluster biosynthesis in Tepidimicrobium xylanilyticum

Class: Cofactor biosynthesis. Proteins placed by automatic annotation (unreviewed entries).

Member: cysteine desulfurase (EC 2.8.1.7). Genes: iscS (SAMN05660923_00469, A0A1H2SK07)
  (sulfur carrier)-H + L-cysteine = (sulfur carrier)-SH + L-alanine [RHEA:43892]
